Organism: Blastochloris viridis. Proteins placed by automatic annotation (unreviewed entries).

Sub-pathway: succinyl-CoA from propanoyl-CoA
Step 1 of 3: propionyl-CoA carboxylase (EC 6.4.1.3). Genes: accA1_1 (BVIRIDIS_08580, A0A0H5BIE9)
  propanoyl-CoA + hydrogencarbonate + ATP = (S)-methylmalonyl-CoA + ADP + phosphate + H(+) [RHEA:23720]

Pathway: propanoyl-CoA degradation (metabolic intermediate metabolism) in Blastochloris viridis.
